Organism: Pedobacter jejuensis. Proteins placed by automatic annotation (unreviewed entries).

Sub-pathway: 5-aminolevulinate from L-glutamyl-tRNA(Glu)
Step 1 of 2: glutamyl-tRNA reductase (EC 1.2.1.70). Genes: hemA (D7004_16065, A0A3N0BQA4)
  (S)-4-amino-5-oxopentanoate + tRNA(Glu) + NADP(+) = L-glutamyl-tRNA(Glu) + NADPH + H(+) [RHEA:12344]
Step 2 of 2: glutamate-1-semialdehyde 2,1-aminomutase (EC 5.4.3.8). Genes: hemL (D7004_16050, A0A3N0BQ80)
  (S)-4-amino-5-oxopentanoate = 5-aminolevulinate [RHEA:14265]

Sub-pathway: coproporphyrinogen-III from 5-aminolevulinate
Step 1 of 4: porphobilinogen synthase (EC 4.2.1.24). Genes: hemB (D7004_16055, A0A3N0BRD6)
  2 5-aminolevulinate = porphobilinogen + 2 H2O + H(+) [RHEA:24064]
Step 4 of 4: uroporphyrinogen decarboxylase (EC 4.1.1.37). Genes: hemE (D7004_16030, A0A3N0BQZ7)
  uroporphyrinogen III + 4 H(+) = coproporphyrinogen III + 4 CO2 [RHEA:19865]

Sub-pathway: protoporphyrinogen-IX from coproporphyrinogen-III (AdoMet route)
Step 1 of 1: coproporphyrinogen dehydrogenase (EC 1.3.98.3). Genes: hemN (D7004_02250, A0A3N0C1I1)
  coproporphyrinogen III + 2 S-adenosyl-L-methionine = protoporphyrinogen IX + 2 5'-deoxyadenosine + 2 L-methionine + 2 CO2 [RHEA:15425]

Sub-pathway: protoporphyrin-IX from protoporphyrinogen-IX
Step 1 of 1. Genes: D7004_16005 (A0A3N0BQH6)
  protoporphyrinogen IX + 3 A = protoporphyrin IX + 3 AH2 [RHEA:62000]

Pathway: protoporphyrin-IX biosynthesis (porphyrin-containing compound metabolism) in Pedobacter jejuensis.
